MapMan bin: Cell cycle organisation > mitosis and meiosis > meiotic recombination > meiotic double strand break initiation
Species: Daucus carota
Database: MapMan bin assignment (PLAZA 5.0)
Identifier: 13.3.5.2
Parent bin: Cell cycle organisation > mitosis and meiosis > meiotic recombination
Child terms with annotated genes: Cell cycle organisation > mitosis and meiosis > meiotic recombination > meiotic double strand break initiation > meiotic topoisomerase-VI complex (2); Cell cycle organisation > mitosis and meiosis > meiotic recombination > meiotic double strand break initiation > accessory protein (PRD1/MEI1) (1); Cell cycle organisation > mitosis and meiosis > meiotic recombination > meiotic double strand break initiation > accessory protein (PRD2/MEI4) (1); Cell cycle organisation > mitosis and meiosis > meiotic recombination > meiotic double strand break initiation > accessory protein (PRD3/PAIR1) (1); Cell cycle organisation > mitosis and meiosis > meiotic recombination > meiotic double strand break initiation > accessory protein (DFO) (1)

Cell cycle organisation > mitosis and meiosis > meiotic recombination > meiotic double strand break initiation > meiotic topoisomerase-VI complex (2):
DCAR_011682, DCAR_010558

Cell cycle organisation > mitosis and meiosis > meiotic recombination > meiotic double strand break initiation > accessory protein (PRD1/MEI1) (1):
- DCAR_026668

Cell cycle organisation > mitosis and meiosis > meiotic recombination > meiotic double strand break initiation > accessory protein (PRD2/MEI4) (1):
DCAR_019405

Cell cycle organisation > mitosis and meiosis > meiotic recombination > meiotic double strand break initiation > accessory protein (PRD3/PAIR1) (1):
- DCAR_006931

Cell cycle organisation > mitosis and meiosis > meiotic recombination > meiotic double strand break initiation > accessory protein (DFO) (1):
DCAR_012274
